# Ubiquinone and other terpenoid-quinone biosynthesis - Desulforamulus reducens
KEGG pathway drm00130
Organism: Desulforamulus reducens (Prokaryotes > Bacteria > Clostridia > Desulforamulus)
Genes are placed on KEGG's reference pathway by orthology. The organism may not use every step.
Class: Metabolism > Metabolism of cofactors and vitamins

Menaquinone biosynthesis, futalosine pathway (module M00930, partly present)
1. Chorismate => 3-[(1-Carboxyvinyl)oxy]benzoate. Chorismate <=> 3-[(1-Carboxyvinyl)oxy]benzoate + H2O (R10666, EC 4.2.1.151). Catalysed by chorismate dehydratase: Dred_2194.
2. 3-[(1-Carboxyvinyl)oxy]benzoate => 6-Amino-6-deoxyfutalosine. S-Adenosyl-L-methionine + 3-[(1-Carboxyvinyl)oxy]benzoate + H2O <=> 6-Amino-6-deoxyfutalosine + L-Methionine + HCO3- (R10667, EC 2.5.1.120). Catalysed by aminodeoxyfutalosine synthase: Dred_2195.
3. 6-Amino-6-deoxyfutalosine => Futalosine. Reaction R10695. No gene is listed for this step.
4. Futalosine => Dehypoxanthine futalosine. Futalosine + H2O <=> Dehypoxanthine futalosine + Hypoxanthine (R08587, EC 3.2.2.26). Catalysed by futalosine hydrolase: Dred_3235.
5. Dehypoxanthine futalosine => Cyclic dehypoxanthine futalosine. Dehypoxanthine futalosine + S-Adenosyl-L-methionine <=> Cyclic dehypoxanthine futalosine + 5'-Deoxyadenosine + L-Methionine (R08588, EC 1.21.98.1). Catalysed by cyclic dehypoxanthinyl futalosine synthase: Dred_2193.
6. Cyclic dehypoxanthine futalosine => 1,4-Dihydroxy-6-naphthoate. Cyclic dehypoxanthine futalosine <=> 1,4-Dihydroxy-6-naphthoate + Glycerone (R08589, EC 4.1.99.29). Catalysed by 5,8-dihydroxy-2-naphthoate synthase: Dred_3234.

Further reactions
4-Hydroxybenzoate + all-trans-Polyprenyl diphosphate => 4-Hydroxy-3-polyprenylbenzoate. all-trans-Polyprenyl diphosphate + 4-Hydroxybenzoate <=> 4-Hydroxy-3-polyprenylbenzoate + Diphosphate (R05000, EC 2.5.1.39). Catalysed by 4-hydroxybenzoate polyprenyltransferase: Dred_2196.
2-Methoxy-6-all-trans-polyprenyl-1,4-benzoquinol => 5-Methoxy-2-methyl-3-(all-trans-polyprenyl)benzene-1,4-diol. S-Adenosyl-L-methionine + 2-Methoxy-6-all-trans-polyprenyl-1,4-benzoquinol <=> S-Adenosyl-L-homocysteine + 5-Methoxy-2-methyl-3-(all-trans-polyprenyl)benzene-1,4-diol (R09737, EC 2.1.1.201). Catalysed by demethylmenaquinone methyltransferase / 2-methoxy-6-polyprenyl-1,4-benzoquinol methylase: Dred_2198.
1,4-Dihydroxy-2-naphthoate + all-trans-Polyprenyl diphosphate => Demethylmenaquinol. all-trans-Polyprenyl diphosphate + 1,4-Dihydroxy-2-naphthoate <=> Demethylmenaquinol + Diphosphate + CO2 (R10757, EC 2.5.1.74). Catalysed by 1,4-dihydroxy-2-naphthoate polyprenyltransferase: Dred_2781.
Demethylmenaquinol => Menaquinol. Demethylmenaquinol + S-Adenosyl-L-methionine <=> Menaquinol + S-Adenosyl-L-homocysteine (R09736, EC 2.1.1.163). Catalysed by demethylmenaquinone methyltransferase / 2-methoxy-6-polyprenyl-1,4-benzoquinol methylase: Dred_2198.
4-Hydroxy-3-polyprenylbenzoate => 2-Polyprenylphenol. 2-Polyprenylphenol + CO2 <=> 4-Hydroxy-3-polyprenylbenzoate (R04985, EC 4.1.1.98). Catalysed by 4-hydroxy-3-polyprenylbenzoate decarboxylase: Dred_2197; flavin prenyltransferase: Dred_2477.
2-Polyprenyl-6-methoxy-1,4-benzoquinone + S-Adenosyl-L-methionine <=> 2-Polyprenyl-3-methyl-6-methoxy-1,4-benzoquinone + S-Adenosyl-L-homocysteine (R08774). Catalysed by demethylmenaquinone methyltransferase / 2-methoxy-6-polyprenyl-1,4-benzoquinol methylase: Dred_2198.
